# Teichoic acid biosynthesis - Streptococcus australis
KEGG pathway saup00552
Organism: Streptococcus australis (Prokaryotes > Bacteria > Bacilli > Streptococcus)
Projected from a reference pathway through KEGG orthologs, so not all of it need apply to this organism.
Class: Metabolism > Glycan biosynthesis and metabolism

## Reactions
- CDP-choline + (FucNAc4N)1 (GalNAc)2 (Glc)1 (Rib-ol)1 (P)1 (PP-Und)1 => (Cho)1 (FucNAc4N)1 (GalNAc)2 (Glc)1 (Rib-ol)1 (P)2 (PP-Und)1. CDP-choline + G13199 <=> CMP + G13200 (R12821, EC 2.7.8.-). Catalysed by lipopolysaccharide cholinephosphotransferase: wefL (NCTC3168_00861).
- di-trans,poly-cis-Undecaprenyl diphosphate => di-trans,poly-cis-Undecaprenyl phosphate. di-trans,poly-cis-Undecaprenyl diphosphate + H2O <=> di-trans,poly-cis-Undecaprenyl phosphate + Orthophosphate (R05627, EC 3.6.1.27). Catalysed by undecaprenyl-diphosphatase: uppP (NCTC3168_00353); undecaprenyl-diphosphatase: NCTC3168_01236.
- D-Alanine + (DAG)1 (Glc)2 (GlcNAc)1 (Gro)2 (*)1 (P)2 => (Ala)1 (DAG)1 (Glc)2 (GlcNAc)1 (Gro)2 (*)1 (P)2. ATP + D-Alanine + G13185 <=> AMP + Diphosphate + G13186 (R12812, EC 6.1.1.13). Catalysed by D-alanine--poly(phosphoribitol) ligase subunit 1: dltA (NCTC3168_00817); membrane protein involved in D-alanine export: dltB (NCTC3168_00818); D-alanine transfer protein: dltD (NCTC3168_00820); D-alanine--poly(phosphoribitol) ligase subunit 2: dltC (NCTC3168_00819).
- D-Alanine + (DAG)1 (Gal)2 (Glc)1 (Gro)2 (*)1 (P)2 => (Ala)1 (DAG)1 (Gal)2 (Glc)1 (Gro)2 (*)1 (P)2. ATP + D-Alanine + G13192 <=> AMP + Diphosphate + G13193 (R12904, EC 6.1.1.13). Catalysed by D-alanine--poly(phosphoribitol) ligase subunit 1: dltA; membrane protein involved in D-alanine export: dltB; D-alanine transfer protein: dltD; D-alanine--poly(phosphoribitol) ligase subunit 2: dltC.
- UDP-N-acetyl-D-glucosamine + di-trans,poly-cis-Undecaprenyl phosphate => N-Acetyl-alpha-D-glucosaminyl-diphospho-ditrans,octacis-undecaprenol. UDP-N-acetyl-D-glucosamine + di-trans,poly-cis-Undecaprenyl phosphate <=> N-Acetyl-alpha-D-glucosaminyl-diphospho-ditrans,octacis-undecaprenol + UMP (R12859, EC 2.7.8.33). Catalysed by UDP-GlcNAc:undecaprenyl-phosphate/decaprenyl-phosphate GlcNAc-1-phosphate transferase: tagO (NCTC3168_00351).
- N-Acetyl-alpha-D-glucosaminyl-diphospho-ditrans,octacis-undecaprenol + UDP-N-acetyl-D-mannosamine => N-Acetyl-beta-D-mannosaminyl-(1->4)-N-acetyl-alpha-D-glucosaminyl-diphospho-ditrans,octacis-undecaprenol. UDP-N-acetyl-D-mannosamine + N-Acetyl-alpha-D-glucosaminyl-diphospho-ditrans,octacis-undecaprenol <=> N-Acetyl-beta-D-mannosaminyl-(1->4)-N-acetyl-alpha-D-glucosaminyl-diphospho-ditrans,octacis-undecaprenol + UDP (R06129, EC 2.4.1.187). Catalysed by N-acetylglucosaminyldiphosphoundecaprenol N-acetyl-beta-D-mannosaminyltransferase: cpsF (NCTC3168_00862).
- PolyGroP-WTA + UDP-D-glucose => alpha-Glycosylated WTA. n UDP-D-glucose + PolyGroP-WTA <=> n UDP + alpha-Glycosylated WTA (R12862, EC 2.4.1.52). Catalysed by poly(glycerol-phosphate) alpha-glucosyltransferase: tagE (NCTC3168_00949).
- D-Alanine + alpha-Glycosylated WTA => (Ala)1 (Glc)1 (GlcNAc)1 (Gro)2 (ManNAc)1 (*)1 (P)2 (PP-Und)1. ATP + D-Alanine + alpha-Glycosylated WTA <=> AMP + Diphosphate + G13180 (R12863, EC 6.1.1.13). Catalysed by D-alanine--poly(phosphoribitol) ligase subunit 1: dltA; membrane protein involved in D-alanine export: dltB; D-alanine transfer protein: dltD; D-alanine--poly(phosphoribitol) ligase subunit 2: dltC.
- D-Alanine + beta-Glycosylated WTA => (Ala)1 (Glc)1 (GlcNAc)1 (Gro)1 (ManNAc)1 (Rib-ol)2 (*)1 (P)3 (PP-Und)1. ATP + D-Alanine + beta-Glycosylated WTA <=> AMP + Diphosphate + G13171 (R12867, EC 6.1.1.13). Catalysed by D-alanine--poly(phosphoribitol) ligase subunit 1: dltA; membrane protein involved in D-alanine export: dltB; D-alanine transfer protein: dltD; D-alanine--poly(phosphoribitol) ligase subunit 2: dltC.
- D-Alanine + alpha-O-GlcNAcylated WTA => (Ala)1 (GlcNAc)2 (Gro)2 (ManNAc)1 (Rib-ol)1 (*)1 (P)3 (PP-Und)1. ATP + D-Alanine + alpha-O-GlcNAcylated WTA <=> AMP + Diphosphate + G13175 (R12871, EC 6.1.1.13). Catalysed by D-alanine--poly(phosphoribitol) ligase subunit 1: dltA; membrane protein involved in D-alanine export: dltB; D-alanine transfer protein: dltD; D-alanine--poly(phosphoribitol) ligase subunit 2: dltC.
- D-Alanine + beta-O-GlcNAcylated WTA => (Ala)1 (GlcNAc)2 (Gro)2 (ManNAc)1 (Rib-ol)1 (*)1 (P)3 (PP-Und)1. ATP + D-Alanine + beta-O-GlcNAcylated WTA <=> AMP + Diphosphate + G13177 (R12873, EC 6.1.1.13). Catalysed by D-alanine--poly(phosphoribitol) ligase subunit 1: dltA; membrane protein involved in D-alanine export: dltB; D-alanine transfer protein: dltD; D-alanine--poly(phosphoribitol) ligase subunit 2: dltC.
- D-Alanine + (GlcNAc)2 (Gro)2 (ManNAc)1 (Rib-ol)1 (*)1 (P)3 (PP-Und)1 => (Ala)1 (GlcNAc)2 (Gro)2 (ManNAc)1 (Rib-ol)1 (*)1 (P)3 (PP-Und)1. ATP + D-Alanine + G13178 <=> AMP + Diphosphate + G13179 (R12875, EC 6.1.1.13). Catalysed by D-alanine--poly(phosphoribitol) ligase subunit 1: dltA; membrane protein involved in D-alanine export: dltB; D-alanine transfer protein: dltD; D-alanine--poly(phosphoribitol) ligase subunit 2: dltC.
- Phosphatidylglycerol + Glc2-DAG => GroP-Glc2DAG. Phosphatidylglycerol + Glc2-DAG <=> 1,2-Diacyl-sn-glycerol + GroP-Glc2DAG (R12900, EC 2.7.8.20). Catalysed by lipoteichoic acid synthase: ltaS1 (NCTC3168_01532).
- Phosphatidylglycerol + GroP-Glc2DAG => Polyglycerolphosphate lipoteichoic acid. n Phosphatidylglycerol + GroP-Glc2DAG <=> n 1,2-Diacyl-sn-glycerol + Polyglycerolphosphate lipoteichoic acid (R12901). Catalysed by lipoteichoic acid synthase: ltaS1.
- UDP-D-glucose + 1,2-Diacyl-sn-glycerol => alpha-Glc-DAG. UDP-D-glucose + 1,2-Diacyl-sn-glycerol <=> UDP + alpha-Glc-DAG (R12902, EC 2.4.1.337). Catalysed by 1,2-diacylglycerol 3-alpha-glucosyltransferase: mgtA_3 (NCTC3168_01326).
- Phosphatidylglycerol + GroP-Gal-Glc-DAG => Polyglycerolphosphate lipoteichoic acid. n Phosphatidylglycerol + GroP-Gal-Glc-DAG <=> n 1,2-Diacyl-sn-glycerol + Polyglycerolphosphate lipoteichoic acid (R12813). Catalysed by lipoteichoic acid synthase: ltaS1.

## Other genes on the map
- msrR (NCTC3168_01543): transcriptional regulator PSR [K01005; EC 2.7.8.-]
- lytR_1 (NCTC3168_00306): transcriptional regulator [K01005; EC 2.7.8.-]
